Isoprenoid biosynthesis in Haemophilus influenzae 477

Genome GCF_000931575.1 (Gammaproteobacteria); 10 of 18 orthologous groups present.

- GlpA, Glycerol-3-phosphate dehydrogenase (COG0578; EC 1.1.5.3): NTHI477_RS08855 (WP_005658425.1, 563 aa)
- GpsA, Glycerol-3-phosphate dehydrogenase (COG0240; EC 1.1.1.94): NTHI477_RS04980 (WP_011272190.1, 335 aa)
- LldD, Isopentenyl-diphosphate delta-isomerase (COG1304; EC 5.3.3.2): NTHI477_RS05045 (WP_011272772.1, 381 aa)
- Dxr, 1-deoxy-D-xylulose 5-phosphate reductoisomerase (COG0743; EC 1.1.1.267): NTHI477_RS04430 (WP_011272222.1, 397 aa)
- IspA, Geranylgeranyl pyrophosphate synthase (COG0142; EC 2.5.1.10): NTHI477_RS01025 (WP_044330083.1, 296 aa), NTHI477_RS04090 (WP_014551023.1, 329 aa)
- IspD, 2-C-methyl-D-erythritol 4-phosphate cytidylyltransferase (COG1211; EC 2.7.7.60): NTHI477_RS08785 (WP_044333048.1, 225 aa)
- IspE, 4-diphosphocytidyl-2-C-methyl-D-erythritol 2-phosphate synthase (COG1947; EC 2.7.1.148): NTHI477_RS02330 (WP_014550860.1, 313 aa)
- IspF, 2-C-methyl-D-erythritol 2,4-cyclodiphosphate synthase (COG0245; EC 4.6.1.12): NTHI477_RS08780 (WP_021034585.1, 158 aa)
- IspG, 4-hydroxy-3-methylbut-2-enyl diphosphate synthase IspG/GcpE (COG0821; EC 1.17.7.1;EC 1.17.7.3): NTHI477_RS06985 (WP_044332529.1, 368 aa)
- IspH, 4-Hydroxy-3-methylbut-2-enyl diphosphate reductase IspH (COG0761; EC 1.17.7.4): NTHI477_RS03460 (WP_044330718.1, 314 aa)
Not found in this genome: DAK1 (COG2376), GldA (COG0371), PksG (COG3425), HMG1 (COG1257), ERG12 (COG1577), ERG8 (COG3890), MVD1 (COG3407), Idi (COG1443)
